Organism: Thermovirga lienii DSM 17291, genome GCF_000233775.1 (Synergistota); 5 of 8 orthologous groups of one pathway present.

- Rpe, Ribulose-5-phosphate 3-epimerase (COG0036; EC 5.1.3.1): TLIE_RS04335 (WP_014162999.1, 234 aa)
- RpiA, Ribose 5-phosphate isomerase A (COG0120; EC 5.3.1.6): TLIE_RS01930 (WP_014162542.1, 228 aa)
- RpiB, Ribose 5-phosphate isomerase B (COG0698; EC 5.3.1.6): TLIE_RS05440 (WP_014163209.1, 369 aa)
- TktA, Transketolase (COG0021; EC 2.2.1.1): TLIE_RS06635 (WP_014163428.1, 649 aa)
- TalB, Transaldolase (COG0176; EC 2.2.1.2): TLIE_RS02980 (WP_014162733.1, 218 aa)
Not found in this genome: Zwf (COG0364), Pgl (COG0363), Gnd (COG0362)

Pathway or system: Pentose phosphate pathway.
